Organism: Chitinilyticum piscinae. Proteins placed by automatic annotation (unreviewed entries).

Sub-pathway: L-homocysteine from S-adenosyl-L-homocysteine
Step 1 of 1: adenosylhomocysteinase (EC 3.13.2.1). Genes: ahcY (INR99_07235, A0A8J7FJQ4)
  S-adenosyl-L-homocysteine + H2O = L-homocysteine + adenosine [RHEA:21708]

Pathway: L-homocysteine biosynthesis (amino-acid biosynthesis) in Chitinilyticum piscinae.
